# Retinol metabolism - Corvus cornix (hooded crow)
KEGG pathway ccw00830
Organism: Corvus cornix (hooded crow) (Eukaryotes > Animals > Birds > Passeriformes)
Projected from a reference pathway through KEGG orthologs, so not all of it need apply to this organism.
Class: Metabolism > Metabolism of cofactors and vitamins

Reactions:
  beta-Carotene => Retinal. beta-Carotene + Oxygen <=> 2 Retinal (R00032, EC 1.13.11.63). Catalysed by beta-carotene 15,15'-dioxygenase: BCO1 (104691821).
  Retinal => Retinoate. Retinal + NAD+ + H2O <=> Retinoate + NADH + H+ (R02123, EC 1.2.1.36). Catalysed by retinal dehydrogenase: ALDH1A2 (104683830), ALDH1A1 (104685243), ALDH1A3 (104683903).
  Retinoate => all-trans-Retinoyl-beta-glucuronide. Retinoate + UDP-glucuronate <=> all-trans-Retinoyl-beta-glucuronide + UDP (R02902, EC 2.4.1.17). Catalysed by glucuronosyltransferase: 104694569, 104697142, 104694597.
  Retinoate => all-trans-18-Hydroxyretinoic acid. Retinoate + [Reduced NADPH---hemoprotein reductase] + Oxygen <=> all-trans-18-Hydroxyretinoic acid + [Oxidized NADPH---hemoprotein reductase] + H2O (R08390, EC 1.14.14.1, 1.14.14.-). Catalysed by cytochrome P450 family 2 subfamily C: 104695623, 104697085; cytochrome P450 family 3 subfamily A: 104684807, 104684806; cytochrome P450 family 26 subfamily A: CYP26A1 (104697916); cytochrome P450 family 26 subfamily B: CYP26B1 (104697667); cytochrome P450 family 26 subfamily C: CYP26C1 (104697915).
  Retinoate => all-trans-5,6-Epoxyretinoic acid. Retinoate + NADPH + H+ + Oxygen <=> all-trans-5,6-Epoxyretinoic acid + NADP+ + H2O (R08391, EC 1.14.14.1). Catalysed by cytochrome P450 family 3 subfamily A: 104684807, 104684806.
  Retinoate => all-trans-4-Hydroxyretinoic acid. Retinoate + [Reduced NADPH---hemoprotein reductase] + Oxygen <=> all-trans-4-Hydroxyretinoic acid + [Oxidized NADPH---hemoprotein reductase] + H2O (R08392, EC 1.14.14.1, 1.14.14.-). Catalysed by cytochrome P450 family 2 subfamily C: 104695623, 104697085; cytochrome P450 family 2 subfamily W1: 104684832; cytochrome P450 family 3 subfamily A: 104684807, 104684806; cytochrome P450 family 26 subfamily A: CYP26A1; cytochrome P450 family 26 subfamily B: CYP26B1; cytochrome P450 family 26 subfamily C: CYP26C1.
  Retinal => Retinoate. Retinal + Oxygen + H2O <=> Retinoate + Hydrogen peroxide (R02125, EC 1.2.3.1). Catalysed by aldehyde oxidase: AOX1 (104693769).
  11-cis-Retinal <=> 11-cis-Retinol. 11-cis-Retinol + NAD+ <=> 11-cis-Retinal + NADH + H+ (R03048, EC 1.1.1.-). Catalysed by retinol dehydrogenase 10: RDH10 (104692914).
  11-cis-Retinol => 11-cis-Retinyl palmitate. Palmitoylphosphatidylcholine + 11-cis-Retinol <=> 11-cis-Retinyl palmitate + 2-Acyl-sn-glycero-3-phosphocholine (R08389, EC 2.3.1.135). Catalysed by phosphatidylcholine-retinol O-acyltransferase: LRAT (120409867).
  11-cis-Retinal <=> 11-cis-Retinol. 11-cis-Retinol + NADP+ <=> 11-cis-Retinal + NADPH + H+ (R08380, EC 1.1.1.-). Catalysed by retinol dehydrogenase 10: RDH10.
  9-cis-Retinal => 9-cis-Retinoic acid. 9-cis-Retinal + Oxygen + H2O <=> 9-cis-Retinoic acid + Hydrogen peroxide (R08384, EC 1.2.3.1). Catalysed by aldehyde oxidase: AOX1.
  9-cis-Retinal => 9-cis-Retinoic acid. 9-cis-Retinal + NAD+ + H2O <=> 9-cis-Retinoic acid + NADH + H+ (R08385, EC 1.2.1.36). Catalysed by retinal dehydrogenase: ALDH1A2, ALDH1A1, ALDH1A3.
  9-cis-Retinol <=> 9-cis-Retinal. 9-cis-Retinol + NADP+ <=> 9-cis-Retinal + NADPH + H+ (R08383, EC 1.1.1.-). Catalysed by retinol dehydrogenase 12: 104688342.
  Retinol <=> Retinal. Retinol + NAD+ <=> Retinal + NADH + H+ (R02124, EC 1.1.1.1, 1.1.1.105). Catalysed by S-(hydroxymethyl)glutathione dehydrogenase / alcohol dehydrogenase: 104697283; alcohol dehydrogenase 1/7: 104697080, 104697081; all-trans-retinol dehydrogenase (NAD+): 104690373, SDR16C5 (104690375).
  Retinyl ester => Retinol. Retinyl palmitate + H2O <=> Retinol + Hexadecanoic acid (R02368, EC 3.1.1.-). Catalysed by patatin-like phospholipase domain-containing protein 4: PNPLA4 (104686137).
  Retinol => all-trans-13,14-Dihydroretinol. all-trans-13,14-Dihydroretinol + Acceptor <=> Retinol + Reduced acceptor (R07163, EC 1.3.99.23). Catalysed by all-trans-retinol 13,14-reductase: RETSAT (104683179), 120411185.
  Retinol <=> Retinal. Retinol + NADP+ <=> Retinal + NADPH + H+ (R08379, EC 1.1.1.300, 1.1.1.-). Catalysed by short-chain dehydrogenase/reductase 3: DHRS3 (104693251); retinol dehydrogenase 8: RDH8 (104697790), 104695345; retinol dehydrogenase 10: RDH10; retinol dehydrogenase 12: 104688342.
  Retinol => Retinyl ester. Phosphatidylcholine + Retinol <=> 2-Acyl-sn-glycero-3-phosphocholine + Retinyl ester (R08387, EC 2.3.1.135). Catalysed by phosphatidylcholine-retinol O-acyltransferase: LRAT.
  Retinyl ester => 11-cis-Retinol. Retinyl ester + H2O <=> 11-cis-Retinol + Fatty acid (R08388, EC 3.1.1.64). Catalysed by retinoid isomerohydrolase / lutein isomerase: RPE65 (104695122).
  Retinol => all-trans-3,4-Didehydroretinol. Retinol + 2 Reduced adrenal ferredoxin + 2 H+ + Oxygen <=> all-trans-3,4-Didehydroretinol + 2 Oxidized adrenal ferredoxin + 2 H2O (R11952, EC 1.14.19.53). Catalysed by all-trans-retinol 3,4-desaturase: CYP27C1 (104693991).
